DTDP-L-rhamnose biosynthesis in Corallococcus exiguus

Class: Carbohydrate biosynthesis. Proteins placed by automatic annotation (unreviewed entries).

Member: dTDP-4-dehydrorhamnose 3,5-epimerase (EC 5.1.3.13). Genes: rfbC (GTZ93_08535, A0A7X4Y8Q7)
  dTDP-4-dehydro-6-deoxy-alpha-D-glucose = dTDP-4-dehydro-beta-L-rhamnose [RHEA:16969]
Member: dTDP-4-dehydrorhamnose reductase (EC 1.1.1.133). Genes: GTZ93_08525 (A0A7Y1RIT3)
  dTDP-beta-L-rhamnose + NADP(+) = dTDP-4-dehydro-beta-L-rhamnose + NADPH + H(+) [RHEA:21796]
